CDP-diacylglycerol biosynthesis in Sphingobium wenxiniae

Class: Phospholipid metabolism. Proteins placed by automatic annotation (unreviewed entries).

Sub-pathway: CDP-diacylglycerol from sn-glycerol 3-phosphate
Step 3 of 3: phosphatidate cytidylyltransferase (EC 2.7.7.41). Genes: ATN00_08580 (A0A0S3EY39), IQ35_00837 (A0A562KNU6)
  a 1,2-diacyl-sn-glycero-3-phosphate + CTP + H(+) = a CDP-1,2-diacyl-sn-glycerol + diphosphate [RHEA:16229]
